Lipid IV(A) biosynthesis in Cohaesibacter marisflavi

Class: Glycolipid biosynthesis. Proteins placed by automatic annotation (unreviewed entries).

Sub-pathway: lipid IV(A) from (3R)-3-hydroxytetradecanoyl-[acyl-carrier-protein] and UDP-N-acetyl-alpha-D-glucosamine
Step 1 of 6: acyl-[acyl-carrier-protein]--UDP-N-acetylglucosamine O-acyltransferase (EC 2.3.1.129). Genes: lpxA (SAMN04488056_104100, A0A1I5FMQ5)
  a (3R)-hydroxyacyl-[ACP] + UDP-N-acetyl-alpha-D-glucosamine = a UDP-3-O-[(3R)-3-hydroxyacyl]-N-acetyl-alpha-D-glucosamine + holo-[ACP] [RHEA:67812]
Step 2 of 6: UDP-3-O-acyl-N-acetylglucosamine deacetylase (EC 3.5.1.108). Genes: lpxC (SAMN04488056_11055, A0A1I5IXW6)
  a UDP-3-O-[(3R)-3-hydroxyacyl]-N-acetyl-alpha-D-glucosamine + H2O = a UDP-3-O-[(3R)-3-hydroxyacyl]-alpha-D-glucosamine + acetate [RHEA:67816]
Step 6 of 6: tetraacyldisaccharide 4'-kinase (EC 2.7.1.130). Genes: lpxK (SAMN04488056_103200, A0A1I5EIM7)
  a lipid A disaccharide + ATP = a lipid IVA + ADP + H(+) [RHEA:67840]
